Organism: Parenemella sanctibonifatiensis. Proteins placed by automatic annotation (unreviewed entries).

Sub-pathway: 1-deoxy-D-xylulose 5-phosphate from D-glyceraldehyde 3-phosphate and pyruvate
Step 1 of 1: 1-deoxy-D-xylulose-5-phosphate synthase (EC 2.2.1.7). Genes: dxs (CGZ91_06710, A0A255ENG3)
  D-glyceraldehyde 3-phosphate + pyruvate + H(+) = 1-deoxy-D-xylulose 5-phosphate + CO2 [RHEA:12605]

Pathway: 1-deoxy-D-xylulose 5-phosphate biosynthesis (metabolic intermediate biosynthesis) in Parenemella sanctibonifatiensis.
